SMAC(DIABLO)-mediated dissociation of IAP:caspase complexes

Organism: Mus musculus
Source: Reactome R-MMU-111464

Inferred computationally, by protein orthology, from the curated human pathway; names of forms and residue numbers follow that pathway's proteins.

References, PMID: 11140638, 12042762, 11257230, 11242052, 14512414, 18619610, 10972280

Part of: SMAC, XIAP-regulated apoptotic response

Steps:

(1) Dissociation of Caspase-7 from DIABLO:XIAP:Caspase-7
Equation: DIABLO:XIAP:Caspase-7 => Caspase-7 + DIABLO dimer:XIAP
Takes place in: cytosol
Where:
  DIABLO:XIAP:Caspase-7 = complex of DIABLO dimer, XIAP:Caspase-7
  DIABLO dimer = complex of 2 DIABLO
  XIAP:Caspase-7 = complex of Caspase-7, 2 XIAP
  Caspase-7 = complex of 2 CASP7(24-198):CASP7(207-303)
  CASP7(24-198):CASP7(207-303) = complex of CASP7(207-303), CASP7(24-198)
  DIABLO dimer:XIAP = complex of 2 XIAP, DIABLO dimer
References, PMID: 15650747, 11140638, 10972280, 11257231
Follows, from another pathway: SMAC binds XIAP:Caspase-7 (in SMAC (DIABLO) binds to IAPs)
Leads on, in another pathway, to: Caspase-mediated cleavage of vimentin at DSVD (85) (in Caspase-mediated cleavage of cytoskeletal proteins); Caspase-7 translocates to the nucleus (in Apoptotic cleavage of cellular proteins); Caspase-mediated cleavage of FADK 1 (in Apoptotic cleavage of cellular proteins); Caspase-mediated cleavage of GAS2 (in Caspase-mediated cleavage of cytoskeletal proteins)

Members (3): Casp7, Diablo, Xiap